Organism: Nocardia amikacinitolerans. Proteins placed by automatic annotation (unreviewed entries).

Sub-pathway: D-alanine from L-alanine
Step 1 of 1: alanine racemase (EC 5.1.1.1). Genes: SAMN04244553_4976 (A0A285LWI4)
  L-alanine = D-alanine [RHEA:20249]

Pathway: D-alanine biosynthesis (amino-acid biosynthesis) in Nocardia amikacinitolerans.
